EMBL GEMs Bosea vaviloviae Vaf18: Arginine and proline metabolism
Organism: Bosea vaviloviae Vaf18
44 reactions and 49 genes.
The model file names no subsystems; reactions are grouped by the subsystem or pathway that their identifiers have in BiGG, VMH, KEGG or MetaCyc, so a group may be only a fragment of its pathway.

reaction | equation | compartment | EC | gene rule | PMID
ACODA: Acetylornithine deacetylase | N2-Acetyl-L-ornithine + H2O -> Acetate + Ornithine | cytosol | 3.5.1.16 | WP_069689994.1 or WP_069693547.1 or WP_069694013.1 | -
OCBT: Ornithine carbamoyltransferase | Carbamoyl phosphate + Ornithine <-> L-Citrulline + H+ + Phosphate | cytosol | 2.1.3.3 | WP_069689214.1 | -
ARGSS: Argininosuccinate synthase | L-Aspartate + ATP + L-Citrulline -> AMP + N(omega)-(L-Arginino)succinate + H+ + Diphosphate | cytosol | 6.3.4.5 | WP_069689589.1 | -
ARGSL: Argininosuccinate lyase | N(omega)-(L-Arginino)succinate <-> L-Arginine + Fumarate | cytosol | 4.3.2.1 | WP_069688462.1 or WP_069688795.1 or WP_069689789.1 or WP_069690715.1 or WP_069693838.1 | -
ARUH: L Arginine pyruvate transaminase | L-Arginine + Pyruvate <-> L-Alanine + 2-Oxoarginine | cytosol | 2.6.1.84 | WP_069690301.1 | -
OARGDC: Oxoarginine decarboxylase | H+ + 2-Oxoarginine -> CO2 + 4-Guanidinobutanal | cytosol | 4.1.1.75 | WP_083269935.1 | -
GDBTALDH: 4 Guanidinobutanoate | H2O + NAD+ + 4-Guanidinobutanal -> 2 H+ + NADH + 4 Guanidinobutanoate | cytosol | 1.2.1.54 | WP_069689802.1 | -
GUDBUTNAH: 4-Guanidinobutanoate amidinohydrolase | H2O + 4 Guanidinobutanoate -> 4-Aminobutanoate + Urea | cytosol | 3.5.3.7 | WP_069693643.1 | -
ABTA: 4-aminobutyrate transaminase | 4-Aminobutanoate + 2-Oxoglutarate -> L-Glutamate + Succinic semialdehyde | cytosol | 2.6.1.19 | WP_069688633.1 or WP_069688696.1 or WP_069689213.1 or WP_069690959.1 | -
ACGS: N-acetylglutamate synthase | Acetyl-CoA + L-Glutamate -> N-Acetyl-L-glutamate + CoA + H+ | cytosol | 2.3.1.1 | WP_069693269.1 | -
ACGK: Acetylglutamate kinase | N-Acetyl-L-glutamate + ATP -> N-Acetyl-L-glutamyl 5-phosphate + ADP | cytosol | 2.7.2.8 | WP_069689189.1 | -
AGPR: N-acetyl-g-glutamyl-phosphate reductase | N-Acetyl-L-glutamate 5-semialdehyde + NADP+ + Phosphate <-> N-Acetyl-L-glutamyl 5-phosphate + H+ + NADPH | cytosol | 1.2.1.38 | WP_069691167.1 | -
ACOTA: Acetylornithine transaminase | N2-Acetyl-L-ornithine + 2-Oxoglutarate <-> N-Acetyl-L-glutamate 5-semialdehyde + L-Glutamate | cytosol | 2.6.1.11 | WP_069688696.1 or WP_069689213.1 or WP_069690959.1 | -
NACODA: N-acetylornithine deacetylase | N-Acetyl-L-glutamate 5-semialdehyde + H2O -> Acetate + L-Glutamate 5-semialdehyde | cytosol | - | WP_069689994.1 or WP_069693547.1 or WP_069694013.1 | -
G5SADs: L-glutamate 5-semialdehyde dehydratase (spontaneous) | L-Glutamate 5-semialdehyde -> 1-Pyrroline-5-carboxylate + H+ + H2O | cytosol | - | none (spontaneous) | -
P5CD: 1-pyrroline-5-carboxylate dehydrogenase | 1-Pyrroline-5-carboxylate + 2 H2O + NAD+ -> L-Glutamate + H+ + NADH | cytosol | 1.5.1.12 | WP_069694045.1 | -
GLU5K: Glutamate 5-kinase | ATP + L-Glutamate -> ADP + L-Glutamate 5-phosphate | cytosol | 2.7.2.11 | WP_069693191.1 | -
G5SD: Glutamate-5-semialdehyde dehydrogenase | L-Glutamate 5-phosphate + H+ + NADPH -> L-Glutamate 5-semialdehyde + NADP+ + Phosphate | cytosol | 1.2.1.41 | WP_069694059.1 | -
UNK3: 2-keto-4-methylthiobutyrate transamination | L-Glutamate + 2-keto-4-methylthiobutyrate -> 2-Oxoglutarate + L-Methionine | cytosol | 2.6.1.5, 2.6.1.57 | WP_069689377.1 | -
ORNTA: Ornithine transaminase | 2-Oxoglutarate + Ornithine -> L-Glutamate + L-Glutamate 5-semialdehyde | cytosol | 2.6.1.13 | WP_069688684.1 or WP_069688696.1 or WP_069690615.1 | -
PTRCTA: Putrescine Transaminase | 2-Oxoglutarate + Putrescine -> 4-Aminobutanal + L-Glutamate | cytosol | 2.6.1.82 | WP_069688684.1 or WP_069690959.1 | -
ABUTD: Aminobutyraldehyde dehydrogenase | 4-Aminobutanal + H2O + NAD+ -> 4-Aminobutanoate + 2 H+ + NADH | cytosol | 1.2.1.3 | WP_069689802.1 | -
SOTA: Succinylornithine transaminase | 2-Oxoglutarate + N2-Succinyl-L-ornithine -> L-Glutamate + N2-Succinyl-L-glutamate 5-semialdehyde | cytosol | 2.6.1.81 | WP_069689213.1 | -
SGSAD: Succinylglutamic semialdehyde dehydrogenase | H2O + NAD+ + N2-Succinyl-L-glutamate 5-semialdehyde -> 2 H+ + NADH + N2-Succinyl-L-glutamate | cytosol | 1.2.1.71 | - | -
SGDS: Succinylglutamate desuccinylase | H2O + N2-Succinyl-L-glutamate -> L-Glutamate + Succinate | cytosol | 3.5.1.96 | - | -
P5CR: Pyrroline-5-carboxylate reductase | 1-Pyrroline-5-carboxylate + 2 H+ + NADPH -> NADP+ + L-Proline | cytosol | 1.5.1.2 | WP_069692780.1 | -
PROD2: Proline dehydrogenase | FAD + L-Proline -> 1-Pyrroline-5-carboxylate + FADH2 + H+ | cytosol | 1.5.99.8 | WP_069694045.1 | -
GHBDHx: Gamma-hydroxybutyrate dehydrogenase (NADH) | H+ + NADH + Succinic semialdehyde <-> Gamma-hydroxybutyrate + NAD+ | cytosol | 1.1.1.61 | WP_069688750.1 | -
SSALx: Succinate-semialdehyde dehydrogenase (NAD) | H2O + NAD+ + Succinic semialdehyde -> 2 H+ + NADH + Succinate | cytosol | 1.2.1.24 | WP_069688750.1 or WP_069688846.1 or WP_069690891.1 | -
SSALy: Succinate-semialdehyde dehydrogenase (NADP) | H2O + NADP+ + Succinic semialdehyde -> 2 H+ + NADPH + Succinate | cytosol | 1.2.1.79 | WP_069688846.1 or WP_069690891.1 or WP_069691218.1 or WP_069691586.1 | -
AST: Arginine succinyltransferase | L-Arginine + Succinyl-CoA -> CoA + H+ + N2-Succinyl-L-arginine | cytosol | 2.3.1.109 | - | -
SADH: Succinylarginine dihydrolase | 2 H+ + 2 H2O + N2-Succinyl-L-arginine -> CO2 + 2 Ammonium + N2-Succinyl-L-ornithine | cytosol | 3.5.3.23 | WP_069689213.1 | -
ORNCD: Ornithine cyclodeaminase | Ornithine -> Ammonium + L-Proline | cytosol | 4.3.1.12 | WP_069689383.1 or WP_069690744.1 or WP_069692076.1 | -
ORNDC: Ornithine Decarboxylase | H+ + Ornithine -> CO2 + Putrescine | cytosol | 4.1.1.17 | WP_069688905.1 or WP_069691384.1 | -
SPMS: Spermidine synthase | S-Adenosylmethioninamine + Putrescine -> 5-Methylthioadenosine + H+ + Spermidine | cytosol | 2.5.1.16 | - | -
MTAP: 5  methylthioadenosine phosphorylase | 5-Methylthioadenosine + Phosphate -> Adenine + 5-Methylthio-5-deoxy-D-ribose 1-phosphate | cytosol | 2.4.2.28 | WP_069692796.1 | -
MTRI: 5-methylthioribose-1-phosphate isomerase | 5-Methylthio-5-deoxy-D-ribose 1-phosphate <-> 5-Methylthio-5-deoxy-D-ribulose 1-phosphate | cytosol | 5.3.1.23 | WP_069692794.1 | -
MDRPD: 5-Methylthio-5-deoxy-D-ribulose 1-phosphate dehydratase | 5-Methylthio-5-deoxy-D-ribulose 1-phosphate -> H2O + 2,3-diketo-5-methylthio-1-phosphopentane | cytosol | 4.2.1.109 | - | -
GSPMDS: Glutathionylspermidine synthetase | ATP + Reduced glutathione + Spermidine -> ADP + Glutathionylspermidine + H+ + Phosphate | cytosol | 6.3.1.8, 6.3.1.9 | WP_069691644.1 | -
GSPMDA: Glutathionylspermidine amidase | Glutathionylspermidine + H2O -> Reduced glutathione + Spermidine | cytosol | 3.5.1.-, 3.5.1.78 | WP_069691644.1 | -
ADMDC: Adenosylmethionine decarboxylase | S-Adenosyl-L-methionine + H+ -> S-Adenosylmethioninamine + CO2 | cytosol | 4.1.1.50 | - | -
AGMT: Agmatinase | Agmatine + H2O -> Putrescine + Urea | cytosol | 3.5.3.11 | WP_069688455.1 or WP_069691166.1 or WP_069694067.1 | -
AMPTASEPG: Aminopeptidase (pro-gly) | H2O + L-Prolinylglycine -> Glycine + L-Proline | cytosol | - | WP_069690461.1 or WP_069691683.1 or WP_069693416.1 | -
CBPS: Carbamoyl-phosphate synthase (glutamine-hydrolysing) | 2 ATP + L-Glutamine + H2O + Bicarbonate -> 2 ADP + Carbamoyl phosphate + L-Glutamate + 2 H+ + Phosphate | cytosol | 6.3.5.5 | WP_069692651.1 or WP_069692674.1 or (WP_069692651.1 and WP_069692674.1) | -